Protein homeostasis > ubiquitin-proteasome system > ubiquitin-fold protein deconjugation > UFM deconjugation
Saccharum spontaneum, MapMan bin assignment (PLAZA 5.0)

Identifier: 19.2.3.4
Parent bin: Protein homeostasis > ubiquitin-proteasome system > ubiquitin-fold protein deconjugation
Child terms with annotated genes: Protein homeostasis > ubiquitin-proteasome system > ubiquitin-fold protein deconjugation > UFM deconjugation > UFM1-specific protease (1)

Protein homeostasis > ubiquitin-proteasome system > ubiquitin-fold protein deconjugation > UFM deconjugation > UFM1-specific protease (1):
Sspon.05G0034440-1C
